A KEGG organism pathway
Organism: Bacillaceae bacterium IKA-2 (Prokaryotes > Bacteria > Bacilli > unclassified Bacillaceae)
The steps and any description are KEGG's general ones. This genome's genes are matched to them by orthology.
Only part of this genome's gene assignments is listed here.

## Genes
RJD24_00500: DNA-directed RNA polymerase subunit alpha [K03040; EC 2.7.7.6]
rpoB (RJD24_00680): DNA-directed RNA polymerase subunit beta [K03043; EC 2.7.7.6]
rpoC (RJD24_00675): DNA-directed RNA polymerase subunit beta' [K03046; EC 2.7.7.6]
rpoE (RJD24_02015): DNA-directed RNA polymerase subunit delta [K03048]
rpoZ (RJD24_13720): DNA-directed RNA polymerase subunit omega [K03060; EC 2.7.7.6]

Name of this pathway: RNA polymerase - Bacillaceae bacterium IKA-2
KEGG pathway bbam03020
Class: Genetic Information Processing > Transcription
